Organism: Arthrobacter echini. Proteins placed by automatic annotation (unreviewed entries).

Other members. Genes: E8P82_09675 (A0A4S5E474), E8P82_09655 (A0A4S5E4C4), FQ377_06465 (A0A5D0XSN7), FQ377_06445 (A0A5D0XSP9)

Pathway: LPS core biosynthesis (bacterial outer membrane biogenesis) in Arthrobacter echini.
